Selenocysteinyl-tRNA(Sec) biosynthesis in Moniliophthora roreri MCA 2997

Class: Aminoacyl-tRNA biosynthesis. Proteins placed by automatic annotation (unreviewed entries).

Other members. Genes: Moror_401 (V2XZX7), Moror_10658 (V2YJ23)
